Organism: Utricularia gibba
Source: MapMan bin assignment (PLAZA 5.0)

Scaffold nucleoporin (1):
unitig_22.g5792

Scaffold nucleoporin (1):
unitig_0.g238

MapMan bin: Protein translocation > nucleus > nucleocytoplasmic transport > nuclear pore complex (NPC) > linker subcomplex
Identifier: 23.5.1.1.3
Parent bin: Protein translocation > nucleus > nucleocytoplasmic transport > nuclear pore complex (NPC)
Child terms with annotated genes: Protein translocation > nucleus > nucleocytoplasmic transport > nuclear pore complex (NPC) > linker subcomplex > scaffold nucleoporin (NUP93) (1); Protein translocation > nucleus > nucleocytoplasmic transport > nuclear pore complex (NPC) > linker subcomplex > scaffold nucleoporin (NUP88) (1)
